Organism: Vaccinium macrocarpon
Source: MapMan bin assignment (PLAZA 5.0)

Genes assigned to this bin (1):
- vmacro21897

MapMan bin: Protein biosynthesis > ribosome biogenesis > rRNA biosynthesis > post-transcriptional rRNA modification > methylation > rRNA adenosine dimethylase (DIM1B)
Identifier: 17.1.1.2.1.2
Parent bin: Protein biosynthesis > ribosome biogenesis > rRNA biosynthesis > post-transcriptional rRNA modification > methylation
